Tropane, piperidine and pyridine alkaloid biosynthesis in Acidovorax sp. (strain JS42)
Subsystem of Path2Models BMID000000140574, a genome-scale metabolic model of Acidovorax sp. (strain JS42). It holds 6 reactions and 7 genes.
The model assigns no subsystems; reactions are grouped by the KEGG pathway of their KEGG reaction, so a group may be only a fragment of its pathway. Arrows are two-way because the pipeline did not curate directions.

reaction | equation | compartment | EC | gene rule | PMID
MNXR32168_i: L-Phenylalanine:2-oxoglutarate aminotransferase | 2-oxoglutarate + L-phenylalanine <-> keto-phenylpyruvate + L-glutamate | intracellular | 2.6.1.1, 2.6.1.24, 2.6.1.42, 2.6.1.5, 2.6.1.57, 2.6.1.58, 2.6.1.60, 2.6.1.7, 2.6.1.9 | Ajs_2151 or Ajs_0762 or Ajs_3179 or MetaCyc_GHWE_2178_MONOMER or MetaCyc_GHWE_96_MONOMER | -
MNXR8072_i: L-phenylalanine:pyruvate aminotransferase | pyruvate + L-phenylalanine <-> keto-phenylpyruvate + L-alanine zwitterion | intracellular | 2.6.1.58 | Ajs_0762 or Ajs_2151 or Ajs_3179 | -
MNXR317_i: (S)-2-Amino-6-oxohexanoate hydro-lyase (spontaneous) | H(+) + H2O + L-1-piperideine-6-carboxylate <-> allysine zwitterion | intracellular | 1.4.1.18 | - | -
MNXR7284_i: L-Lysine:NAD+ 6-oxidoreductase (deaminating) | H2O + L-lysinium(1+) + NAD(+) <-> H(+) + NADH(2-) + NH4(+) + allysine zwitterion | intracellular | 1.4.1.18 | MetaCyc_GHWE_2062_MONOMER | -
MNXR732_i: R04175 | H(+) + H2O + 1-piperideine-2-carboxylate <-> 6-amino-2-oxohexanoic acid zwitterion | intracellular | - | - | -
MNXR22_i: L-Pipecolate:NADP+ 2-oxidoreductase | 2 H(+) + NADPH + 1-piperideine-2-carboxylate <-> NADP(+) + L-pipecolate | intracellular | 1.5.1.1, 1.5.1.21 | MetaCyc_GHWE_3176_MONOMER | -